Pathway: Cornified envelope formation - Gloeobacter violaceus
KEGG pathway gvi04382
Organism: Gloeobacter violaceus (Prokaryotes > Bacteria > Cyanobacteriota > Gloeobacter)
Genes are placed on KEGG's reference pathway by orthology. The organism may not use every step.
Class: Organismal Systems > Development and regeneration

[Genes]
ORF_ID:gll2460 (gll2460): hypothetical protein [K17108; EC 3.2.1.45]
glr3066: ORF_ID:glr3066 [K01745; EC 4.3.1.3]
